Chromatin organisation > nucleosome remodeling > INO80 chromatin remodeling complex > ATPase component Ino80
Amborella trichopoda, MapMan bin assignment (PLAZA 5.0)

Identifier: 12.4.3.1
Parent bin: Chromatin organisation > nucleosome remodeling > INO80 chromatin remodeling complex

Genes assigned to this bin (1):
- ATR0721G053
